# Phytohormone action > abscisic acid > conjugation and degradation

Organism: Zea mays
Source: MapMan bin assignment (PLAZA 5.0)

Phytohormone action > abscisic acid > conjugation and degradation > abscisic acid hydroxylase (4):
LOC103653298, LOC100383693, LOC100191697, LOC103647484

Identifier: 11.1.3
Parent bin: Phytohormone action > abscisic acid
Child terms with annotated genes: Phytohormone action > abscisic acid > conjugation and degradation > abscisic acid hydroxylase (4)
